MapMan bin: Nucleotide metabolism > deoxynucleotides > biosynthesis > ribonucleoside-diphosphate reductase heterodimer > small subunit
Species: Physcomitrium patens
Database: MapMan bin assignment (PLAZA 5.0)
Identifier: 6.3.1.1.2
Parent bin: Nucleotide metabolism > deoxynucleotides > biosynthesis > ribonucleoside-diphosphate reductase heterodimer

Genes assigned to this bin (3):
- LOC112277558 (ribonucleoside-diphosphate reductase small chain)
- LOC112282364 (ribonucleoside-diphosphate reductase small chain)
- LOC112283259 (ribonucleoside-diphosphate reductase small chain)
